Organism: Paradevosia tibetensis. Proteins placed by automatic annotation (unreviewed entries).

Sub-pathway: L-homocysteine from S-adenosyl-L-homocysteine
Step 1 of 1: adenosylhomocysteinase (EC 3.13.2.1). Genes: ahcY (FNA67_01525, A0A5B9DIQ8)
  S-adenosyl-L-homocysteine + H2O = L-homocysteine + adenosine [RHEA:21708]

Pathway: L-homocysteine biosynthesis (amino-acid biosynthesis) in Paradevosia tibetensis.
